Pathway: Non-homologous end-joining - Curtobacterium flaccumfaciens pv. flaccumfaciens P990
KEGG pathway cqf03450
Organism: Curtobacterium flaccumfaciens pv. flaccumfaciens P990 (Prokaryotes > Bacteria > Actinomycetota > Curtobacterium)
Genes are placed on KEGG's reference pathway by orthology. The organism may not use every step.
Class: Genetic Information Processing > Replication and repair

Nonhomologous end joining (NHEJ) eliminates DNA double-strand breaks (DSBs) by direct ligation. NHEJ involves binding of the KU heterodimer to double-stranded DNA ends, recruitment of DNA-PKcs (MRX complex in yeast), processing of ends, and recruitment of the DNA ligase IV (LIG4)-XRCC4 complex, which brings about ligation. A recent study shows that bacteria accomplish NHEJ using just two proteins (Ku and DNA ligase), whereas eukaryotes require many factors. NHEJ repairs DSBs at all stages of the cell cycle, bringing about the ligation of two DNA DSBs without the need for sequence homology, and so is error-prone.

Genes
GBG65_08695: Ku protein [K10979]
GBG65_08705: ATP-dependent DNA ligase [K01971; EC 6.5.1.1]
